Organism: Pandoraea pnomenusa 3kgm, genome GCF_000590495.2 (Betaproteobacteria); 6 of 11 orthologous groups of one pathway present.

- ThiC, 4-amino-2-methyl-5-hydroxymethylpyrimidine (HMP) synthase ThiC (COG0422; EC 4.1.99.17): U875_RS04540 (WP_023594641.1, 638 aa)
- ThiD, Hydroxymethylpyrimidine/phosphomethylpyrimidine kinase (COG0351; EC 2.7.1.49;EC 2.7.4.7): U875_RS02655 (WP_023594271.1, 296 aa), U875_RS12825 (WP_023596268.1, 277 aa)
- ThiS, Sulfur carrier protein ThiS (COG2104): U875_RS00510 (WP_023593871.1, 65 aa)
- ThiE, Thiamine monophosphate synthase (COG0352; EC 2.5.1.3): U875_RS18800 (WP_023873188.1, 212 aa), U875_RS24825 (WP_023593873.1, 403 aa)
- ThiG, Thiazole synthase ThiGH, ThiG subunit (COG2022; EC 2.8.1.10): U875_RS00515 (WP_024788447.1, 272 aa)
- ThiL, Thiamine monophosphate kinase (COG0611; EC 2.7.4.16): U875_RS02210 (WP_023872342.1, 322 aa)
Not found in this genome: ThiI (COG0301), ThiH (COG1060), ThiM (COG2145), ThiN (COG1564), ThiR (COG1992)

Pathway or system: Thiamine biosynthesis.
